Organism: Actinokineospora alba. Proteins placed by automatic annotation (unreviewed entries).

Sub-pathway: D-glyceraldehyde 3-phosphate and beta-D-fructose 6-phosphate from D-ribose 5-phosphate and D-xylulose 5-phosphate (non-oxidative stage)
Step 2 of 3: transaldolase (EC 2.2.1.2). Genes: tal (SAMN05192558_115101, A0A1H0VU08)
  D-sedoheptulose 7-phosphate + D-glyceraldehyde 3-phosphate = D-erythrose 4-phosphate + beta-D-fructose 6-phosphate [RHEA:17053]

Sub-pathway: D-ribulose 5-phosphate from D-glucose 6-phosphate (oxidative stage)
Step 1 of 3: glucose-6-phosphate dehydrogenase (NADP(+)) (EC 1.1.1.49); glucose-6-phosphate dehydrogenase [NAD(P)(+)] (EC 1.1.1.363). Genes: zwf (SAMN05192558_11599, A0A1H0VTZ2)
  D-glucose 6-phosphate + NADP(+) = 6-phospho-D-glucono-1,5-lactone + NADPH + H(+) [RHEA:15841]
Step 2 of 3: 6-phosphogluconolactonase (EC 3.1.1.31). Genes: pgl (SAMN05192558_11597, A0A1H0VTE5)
  6-phospho-D-glucono-1,5-lactone + H2O = 6-phospho-D-gluconate + H(+) [RHEA:12556]

Pathway: pentose phosphate pathway (carbohydrate degradation) in Actinokineospora alba.
